Pathway: Valine, leucine and isoleucine biosynthesis - Tateyamaria omphalii
KEGG pathway tom00290
Organism: Tateyamaria omphalii (Prokaryotes > Bacteria > Alphaproteobacteria > Tateyamaria)
The steps and any description are KEGG's general ones. This genome's genes are matched to them by orthology.
Class: Metabolism > Amino acid metabolism

Valine/isoleucine biosynthesis, pyruvate => valine / 2-oxobutanoate => isoleucine (module M00019, complete in this genome):
1) Pyruvate => (S)-2-Acetolactate. (S)-2-Acetolactate + CO2 <=> 2 Pyruvate (R00226, EC 2.2.1.6). Catalysed by acetolactate synthase I/II/III large subunit: BWR18_01355, BWR18_05850; acetolactate synthase I/III small subunit: BWR18_05845.
2) (S)-2-Acetolactate <=> 3-Hydroxy-3-methyl-2-oxobutanoic acid (R05071, EC 1.1.1.86). Catalysed by ketol-acid reductoisomerase: BWR18_04985.
3) 3-Hydroxy-3-methyl-2-oxobutanoic acid <=> (R)-2,3-Dihydroxy-3-methylbutanoate. (R)-2,3-Dihydroxy-3-methylbutanoate + NADP+ <=> 3-Hydroxy-3-methyl-2-oxobutanoic acid + NADPH + H+ (R04440, EC 1.1.1.86). Catalysed by ketol-acid reductoisomerase: BWR18_04985.
Alternative to steps 2-3: (S)-2-Acetolactate => (R)-2,3-Dihydroxy-3-methylbutanoate. (R)-2,3-Dihydroxy-3-methylbutanoate + NADP+ <=> (S)-2-Acetolactate + NADPH + H+ (R04439, EC 1.1.1.86). Catalysed by ketol-acid reductoisomerase: BWR18_04985.
4) (R)-2,3-Dihydroxy-3-methylbutanoate => 3-Methyl-2-oxobutanoic acid. (R)-2,3-Dihydroxy-3-methylbutanoate <=> 3-Methyl-2-oxobutanoic acid + H2O (R04441, EC 4.2.1.9). Catalysed by dihydroxy-acid dehydratase: BWR18_17050.
5) 3-Methyl-2-oxobutanoic acid => L-Valine. L-Valine + 2-Oxoglutarate <=> 3-Methyl-2-oxobutanoic acid + L-Glutamate (R01214, EC 2.6.1.42). Catalysed by branched-chain amino acid aminotransferase: BWR18_01215, BWR18_06415, BWR18_16115.
6) New starting compound: 2-Oxobutanoate => (S)-2-Aceto-2-hydroxybutanoate. Pyruvate + 2-Oxobutanoate <=> (S)-2-Aceto-2-hydroxybutanoate + CO2 (R08648, EC 2.2.1.6). Catalysed by acetolactate synthase I/II/III large subunit: BWR18_01355, BWR18_05850; acetolactate synthase I/III small subunit: BWR18_05845.
7) (S)-2-Aceto-2-hydroxybutanoate <=> (R)-3-Hydroxy-3-methyl-2-oxopentanoate (R05069, EC 1.1.1.86). Catalysed by ketol-acid reductoisomerase: BWR18_04985.
8) (R)-3-Hydroxy-3-methyl-2-oxopentanoate <=> (R)-2,3-Dihydroxy-3-methylpentanoate. (R)-2,3-Dihydroxy-3-methylpentanoate + NADP+ <=> (R)-3-Hydroxy-3-methyl-2-oxopentanoate + NADPH + H+ (R05068, EC 1.1.1.86). Catalysed by ketol-acid reductoisomerase: BWR18_04985.
9) (R)-2,3-Dihydroxy-3-methylpentanoate => (S)-3-Methyl-2-oxopentanoic acid. (R)-2,3-Dihydroxy-3-methylpentanoate <=> (S)-3-Methyl-2-oxopentanoic acid + H2O (R05070, EC 4.2.1.9). Catalysed by dihydroxy-acid dehydratase: BWR18_17050.
10) (S)-3-Methyl-2-oxopentanoic acid => L-Isoleucine. L-Isoleucine + 2-Oxoglutarate <=> (S)-3-Methyl-2-oxopentanoic acid + L-Glutamate (R02199, EC 2.6.1.42). Catalysed by branched-chain amino acid aminotransferase: BWR18_01215, BWR18_06415, BWR18_16115.

Leucine biosynthesis, 2-oxoisovalerate => 2-oxoisocaproate (module M00432, complete in this genome):
1) 3-Methyl-2-oxobutanoic acid + Acetyl-CoA => alpha-Isopropylmalate. alpha-Isopropylmalate + CoA <=> Acetyl-CoA + 3-Methyl-2-oxobutanoic acid + H2O (R01213, EC 2.3.3.13). Catalysed by 2-isopropylmalate synthase: BWR18_18980, BWR18_08190.
2) alpha-Isopropylmalate <=> (2R,3S)-3-Isopropylmalate. alpha-Isopropylmalate <=> 2-Isopropylmaleate + H2O (R03968, EC 4.2.1.33). Catalysed by 3-isopropylmalate/(R)-2-methylmalate dehydratase large subunit: BWR18_15240; 3-isopropylmalate/(R)-2-methylmalate dehydratase small subunit: BWR18_15255. Then: (2R,3S)-3-Isopropylmalate <=> 2-Isopropylmaleate + H2O (R04001, EC 4.2.1.33). Catalysed by 3-isopropylmalate/(R)-2-methylmalate dehydratase large subunit: BWR18_15240; 3-isopropylmalate/(R)-2-methylmalate dehydratase small subunit: BWR18_15255.
3) (2R,3S)-3-Isopropylmalate => 4-Methyl-2-oxopentanoate. (2R,3S)-3-Isopropylmalate + NAD+ <=> (2S)-2-Isopropyl-3-oxosuccinate + NADH + H+ (R04426, EC 1.1.1.85). Catalysed by 3-isopropylmalate dehydrogenase: BWR18_11215, BWR18_15270. Then: 4-Methyl-2-oxopentanoate + CO2 <=> (2S)-2-Isopropyl-3-oxosuccinate (R01652). Non-enzymatic.

Isoleucine biosynthesis, pyruvate => 2-oxobutanoate (module M00535, partly present):
1) Pyruvate => (R)-2-Methylmalate. Reaction R07399. No gene is listed for this step.
2) (R)-2-Methylmalate => 2-Methylmaleate. (R)-2-Methylmalate <=> 2-Methylmaleate + H2O (R03896, EC 4.2.1.35). Catalysed by 3-isopropylmalate/(R)-2-methylmalate dehydratase large subunit: BWR18_15240; 3-isopropylmalate/(R)-2-methylmalate dehydratase small subunit: BWR18_15255.
3) 2-Methylmaleate => D-erythro-3-Methylmalate. 2-Methylmaleate + H2O <=> D-erythro-3-Methylmalate (R03898, EC 4.2.1.35). Catalysed by 3-isopropylmalate/(R)-2-methylmalate dehydratase large subunit: BWR18_15240; 3-isopropylmalate/(R)-2-methylmalate dehydratase small subunit: BWR18_15255.
4) D-erythro-3-Methylmalate => 2-Oxobutanoate. 2-Oxobutanoate + CO2 + NADH + H+ <=> D-erythro-3-Methylmalate + NAD+ (R00994, EC 1.1.1.85). Catalysed by 3-isopropylmalate dehydrogenase: BWR18_11215, BWR18_15270.

Further reactions:
L-Threonine => 2-Oxobutanoate. L-Threonine <=> 2-Oxobutanoate + Ammonia (R00996, EC 4.3.1.19). Catalysed by threonine dehydratase: BWR18_03370, BWR18_15130, BWR18_16645.
L-Leucine <=> 4-Methyl-2-oxopentanoate. L-Leucine + 2-Oxoglutarate <=> 4-Methyl-2-oxopentanoate + L-Glutamate (R01090, EC 2.6.1.42). Catalysed by branched-chain amino acid aminotransferase: BWR18_01215, BWR18_06415, BWR18_16115.

Modules complete in this genome:
Valine/isoleucine biosynthesis, pyruvate => valine / 2-oxobutanoate => isoleucine (M00019)
Isoleucine biosynthesis, threonine => 2-oxobutanoate => isoleucine (M00570)
Leucine biosynthesis, 2-oxoisovalerate => 2-oxoisocaproate (M00432)
